Pathway: Phenylalanine metabolism - Streptomyces xanthophaeus
KEGG pathway sxt00360
Organism: Streptomyces xanthophaeus (Prokaryotes > Bacteria > Actinomycetota > Streptomyces)
Genes are placed on KEGG's reference pathway by orthology. The organism may not use every step.
Class: Metabolism > Amino acid metabolism

[Phenylacetate degradation, phenylaxetate => acetyl-CoA/succinyl-CoA (module M00878, partly present)]
(1) Phenylacetic acid => Phenylacetyl-CoA. ATP + Phenylacetic acid + CoA <=> AMP + Diphosphate + Phenylacetyl-CoA (R02539, EC 6.2.1.30). Catalysed by phenylacetate-CoA ligase: paaK_1 (KPP03845_101063).
(2) Phenylacetyl-CoA => 2-(1,2-Epoxy-1,2-dihydrophenyl)acetyl-CoA. Phenylacetyl-CoA + Oxygen + NADPH + H+ <=> 2-(1,2-Epoxy-1,2-dihydrophenyl)acetyl-CoA + H2O + NADP+ (R09838, EC 1.14.13.149). Catalysed by ring-1,2-phenylacetyl-CoA epoxidase subunit PaaA: paaA (KPP03845_103822); ring-1,2-phenylacetyl-CoA epoxidase subunit PaaB: paaB (KPP03845_103823); ring-1,2-phenylacetyl-CoA epoxidase subunit PaaC: paaC (KPP03845_103824); ring-1,2-phenylacetyl-CoA epoxidase subunit PaaD: paaD (KPP03845_103825); ring-1,2-phenylacetyl-CoA epoxidase subunit PaaE: paaE (KPP03845_103826).
(3) 2-(1,2-Epoxy-1,2-dihydrophenyl)acetyl-CoA <=> 2-Oxepin-2(3H)-ylideneacetyl-CoA (R09837, EC 5.3.3.18). Catalysed by 2-(1,2-epoxy-1,2-dihydrophenyl)acetyl-CoA isomerase: KPP03845_103414, paaG (KPP03845_104904).
(4) 2-Oxepin-2(3H)-ylideneacetyl-CoA => 3-Oxo-5,6-dehydrosuberyl-CoA semialdehyde. Reaction R09836. No gene is listed for this step.
(5) 3-Oxo-5,6-dehydrosuberyl-CoA semialdehyde => 3-Oxo-5,6-dehydrosuberyl-CoA. Reaction R09820. No gene is listed for this step.
(6) 3-Oxo-5,6-dehydrosuberyl-CoA => 5-Carboxy-2-pentenoyl-CoA. 3-Oxo-5,6-dehydrosuberyl-CoA + CoA <=> 5-Carboxy-2-pentenoyl-CoA + Acetyl-CoA (R09839, EC 2.3.1.223). Catalysed by 2-(1,2-epoxy-1,2-dihydrophenyl)acetyl-CoA isomerase: KPP03845_103414, paaG.
(7) 5-Carboxy-2-pentenoyl-CoA => (3S)-3-Hydroxyadipyl-CoA. 5-Carboxy-2-pentenoyl-CoA + H2O <=> (3S)-3-Hydroxyadipyl-CoA (R06942, EC 4.2.1.17). Catalysed by enoyl-CoA hydratase: echA8 (KPP03845_106584), KPP03845_105186.
(8) (3S)-3-Hydroxyadipyl-CoA => 3-Oxoadipyl-CoA. (3S)-3-Hydroxyadipyl-CoA + NAD+ <=> 3-Oxoadipyl-CoA + NADH + H+ (R06941, EC 1.1.1.157). Catalysed by 3-hydroxybutyryl-CoA dehydrogenase: fadB2_3 (KPP03845_106593), fadB2_1 (KPP03845_100346), fadB2_2 (KPP03845_101830), paaH (KPP03845_103817), KPP03845_105118, hbd (KPP03845_105980).
(9) 3-Oxoadipyl-CoA => Succinyl-CoA. Reaction R00829. No gene is listed for this step.

[Trans-cinnamate degradation, trans-cinnamate => acetyl-CoA (module M00545, partly present)]
(1) trans-Cinnamate => cis-3-(3-Carboxyethenyl)-3,5-cyclohexadiene-1,2-diol. trans-Cinnamate + Oxygen + NADH + H+ <=> cis-3-(3-Carboxyethenyl)-3,5-cyclohexadiene-1,2-diol + NAD+ (R06783, EC 1.14.12.19). Catalysed by 3-phenylpropionate/trans-cinnamate dioxygenase ferredoxin reductase component: thcD_1 (KPP03845_102351), thcD_2 (KPP03845_102647); 3-phenylpropionate/trans-cinnamate dioxygenase ferredoxin component: hcaC (KPP03845_102134).
(2) cis-3-(3-Carboxyethenyl)-3,5-cyclohexadiene-1,2-diol => trans-2,3-Dihydroxycinnamate. Reaction R06785. No gene is listed for this step.
(3) From the substrate of step 1: trans-Cinnamate => trans-3-Hydroxycinnamate. Reaction R06781. No gene is listed for this step.
(4) trans-3-Hydroxycinnamate => trans-2,3-Dihydroxycinnamate. trans-3-Hydroxycinnamate + Oxygen + NADH + H+ <=> trans-2,3-Dihydroxycinnamate + H2O + NAD+ (R06787, EC 1.14.13.127). Catalysed by 3-(3-hydroxy-phenyl)propionate hydroxylase: mhpA (KPP03845_105473).
(5) trans-2,3-Dihydroxycinnamate => 2-Hydroxy-6-ketononatrienedioate. Reaction R06788. No gene is listed for this step.
(6) 2-Hydroxy-6-ketononatrienedioate => 2-Hydroxy-2,4-pentadienoate. Reaction R06789. No gene is listed for this step.
(7) 2-Hydroxy-2,4-pentadienoate => 4-Hydroxy-2-oxopentanoate. 2-Hydroxy-2,4-pentadienoate + H2O <=> 4-Hydroxy-2-oxopentanoate (R02601, EC 4.2.1.80). Catalysed by 2-keto-4-pentenoate hydratase: tesE (KPP03845_200127).
(8) 4-Hydroxy-2-oxopentanoate => Acetaldehyde. Acetaldehyde + Pyruvate <=> 4-Hydroxy-2-oxopentanoate (R00750, EC 4.1.3.39). Catalysed by 4-hydroxy 2-oxovalerate aldolase: KPP03845_200129.
(9) Acetaldehyde <=> Acetyl-CoA. Acetaldehyde + CoA + NAD+ <=> Acetyl-CoA + NADH + H+ (R00228, EC 1.2.1.10). Catalysed by acetaldehyde dehydrogenase: bphJ (KPP03845_200128).

[Further reactions]
  3-(3-Hydroxyphenyl)propanoic acid => 3-(2,3-Dihydroxyphenyl)propanoate. 3-(3-Hydroxyphenyl)propanoic acid + Oxygen + NADH + H+ <=> 3-(2,3-Dihydroxyphenyl)propanoate + H2O + NAD+ (R06786, EC 1.14.13.127). Catalysed by 3-(3-hydroxy-phenyl)propionate hydroxylase: mhpA.
  Phenylpropanoate => cis-3-(Carboxy-ethyl)-3,5-cyclo-hexadiene-1,2-diol. Phenylpropanoate + Oxygen + NADH + H+ <=> cis-3-(Carboxy-ethyl)-3,5-cyclo-hexadiene-1,2-diol + NAD+ (R06782, EC 1.14.12.19). Catalysed by 3-phenylpropionate/trans-cinnamate dioxygenase ferredoxin reductase component: thcD_1, thcD_2; 3-phenylpropionate/trans-cinnamate dioxygenase ferredoxin component: hcaC.
  Phenylpyruvate <=> L-Phenylalanine. L-Phenylalanine + 2-Oxoglutarate <=> Phenylpyruvate + L-Glutamate (R00694, EC 2.6.1.1, 2.6.1.9). Catalysed by aspartate aminotransferase: aspB (KPP03845_104471); aspartate aminotransferase: aspC_1 (KPP03845_105957); histidinol-phosphate aminotransferase: KPP03845_102102, hisC (KPP03845_102287), pat_3 (KPP03845_103918).
  Phenylpyruvate => 2-Hydroxyphenylacetate. Phenylpyruvate + Oxygen <=> 2-Hydroxyphenylacetate + CO2 (R01372, EC 1.13.11.27). Catalysed by 4-hydroxyphenylpyruvate dioxygenase: hpd (KPP03845_103051).
  2-Phenylacetamide => Phenylacetic acid. 2-Phenylacetamide + H2O <=> Phenylacetic acid + Ammonia (R02540, EC 3.5.1.4). Catalysed by amidase: amiA2 (KPP03845_106346).
  L-Phenylalanine => 2-Phenylacetamide. L-Phenylalanine + Oxygen <=> 2-Phenylacetamide + CO2 (R00698, EC 1.11.1.21). Catalysed by catalase-peroxidase: katG (KPP03845_106602).
  Phenethylamine <=> Phenylacetaldehyde. Phenethylamine + Oxygen + H2O <=> Phenylacetaldehyde + Ammonia + Hydrogen peroxide (R02613, EC 1.4.3.4). Catalysed by monoamine oxidase: rebO (KPP03845_106274), KPP03845_100266.
